Unassigned in Dechlorosoma suillum PS
Subsystem of AGORA2 Dechlorosoma suillum PS, a genome-scale metabolic model of Dechlorosoma suillum PS, version 2.01. It holds 5 reactions and 5 genes.

1. Propanoate:CoA ligase (AMP-forming) irreversible
   ATP + H+ + Propionate -> Propinol adenylate + Diphosphate  (cytosol)
   Genes: DSUI_RS10650 or DSUI_RS09765

2. Propinol Adenylate:Coa Ligase (AMP-Forming) Ec:6.2.1.17 Ec:6.2.1.1
   Propinol adenylate + CoA <-> AMP + H+ + Propanoyl-CoA  (cytosol)
   Genes: DSUI_RS09765 or DSUI_RS10650

3. ATP:(R)-Glycerate 3-Phosphotransferase Ec:2.7.1.31
   ATP + D-glycerate -> 3-Phospho-D-glycerate + ADP + H+  (cytosol)
   Genes: DSUI_RS16765

4. Isocitrate:NADP+ Oxidoreductase (Decarboxylating) Ec:1.1.1.42
   Isocitrate + NADP+ <-> oxalatosuccinate(3-) + H+ + NADPH  (cytosol)
   Genes: DSUI_RS16140 or DSUI_RS16145

5. Oxalosuccinate:NADP+ Oxidoreductase (Decarboxylating) Ec:1.1.1.42
   oxalatosuccinate(3-) + H+ -> 2-Oxoglutarate + CO2  (cytosol)
   Genes: DSUI_RS16140 or DSUI_RS16145